A KEGG organism pathway
Organism: Bartonella australis (Prokaryotes > Bacteria > Alphaproteobacteria > Bartonella)
Genes are placed on KEGG's reference pathway by orthology. The organism may not use every step.

## Reactions
Succinate <=> Fumarate. Quinone + Succinate <=> Hydroquinone + Fumarate (R02164, EC 1.3.5.1). Catalysed by succinate dehydrogenase flavoprotein subunit: sdhA (BAnh1_12140); succinate dehydrogenase iron-sulfur subunit: sdhB (BAnh1_12130); succinate dehydrogenase cytochrome b subunit: sdhC (BAnh1_12160); succinate dehydrogenase membrane anchor subunit: sdhD (BAnh1_12150).
Pyruvate => (S)-2-Acetolactate. (S)-2-Acetolactate + CO2 <=> 2 Pyruvate (R00226, EC 2.2.1.6). Catalysed by acetolactate synthase I/II/III large subunit: ilvB (BAnh1_08120).

This pathway is Butanoate metabolism - Bartonella australis.
KEGG pathway baus00650
Class: Metabolism > Carbohydrate metabolism
